Glycerophospholipid metabolism in Cognatiyoonia sediminum

Class: Membrane lipid metabolism. Proteins placed by automatic annotation (unreviewed entries).

Member: glycerol-3-phosphate dehydrogenase [NAD(P)(+)] (EC 1.1.1.94); glycerol-3-phosphate dehydrogenase (NAD(+)) (EC 1.1.1.8). Genes: gpsA (SAMN05444003_2258, A0A1M5QQX1)
  sn-glycerol 3-phosphate + NAD(+) = dihydroxyacetone phosphate + NADH + H(+) [RHEA:11092]
  sn-glycerol 3-phosphate + NADP(+) = dihydroxyacetone phosphate + NADPH + H(+) [RHEA:11096]
